# Protein homeostasis > autophagy > initiation complex > accessory component ATG13

Organism: Lotus japonicus
Source: MapMan bin assignment (MapMan store resource 543)

Genes assigned to this bin (3):
- lotjagi1g1v0128300
- lotjagi1g1v0316300
- lotjagi4g1v0407500

Identifier: 19.3.1.2
Parent bin: Protein homeostasis > autophagy > initiation complex
